Protein homeostasis > ubiquitin-proteasome system > 26S proteasome > 20S core particle > alpha-type components
Cucumis sativus, MapMan bin assignment (MapMan store resource 536)

Identifier: 19.2.5.1.1
Parent bin: Protein homeostasis > ubiquitin-proteasome system > 26S proteasome > 20S core particle
Child terms with annotated genes: Protein homeostasis > ubiquitin-proteasome system > 26S proteasome > 20S core particle > alpha-type components > component alpha type-1 (1); Protein homeostasis > ubiquitin-proteasome system > 26S proteasome > 20S core particle > alpha-type components > component alpha type-3 (2); Protein homeostasis > ubiquitin-proteasome system > 26S proteasome > 20S core particle > alpha-type components > component alpha type-4 (2); Protein homeostasis > ubiquitin-proteasome system > 26S proteasome > 20S core particle > alpha-type components > component alpha type-5 (1); Protein homeostasis > ubiquitin-proteasome system > 26S proteasome > 20S core particle > alpha-type components > component alpha type-6 (1); Protein homeostasis > ubiquitin-proteasome system > 26S proteasome > 20S core particle > alpha-type components > component alpha type-7 (1)

Protein homeostasis > ubiquitin-proteasome system > 26S proteasome > 20S core particle > alpha-type components > component alpha type-1 (1):
- csav3_7g034340

Protein homeostasis > ubiquitin-proteasome system > 26S proteasome > 20S core particle > alpha-type components > component alpha type-3 (2):
csav3_4g032560, csav3_4g025500

Protein homeostasis > ubiquitin-proteasome system > 26S proteasome > 20S core particle > alpha-type components > component alpha type-4 (2):
csav3_6g047290 csav3_3g000690

Protein homeostasis > ubiquitin-proteasome system > 26S proteasome > 20S core particle > alpha-type components > component alpha type-5 (1):
- csav3_1g046270

Protein homeostasis > ubiquitin-proteasome system > 26S proteasome > 20S core particle > alpha-type components > component alpha type-6 (1):
csav3_2g028900

Protein homeostasis > ubiquitin-proteasome system > 26S proteasome > 20S core particle > alpha-type components > component alpha type-7 (1):
- csav3_4g031710
